# Coenzyme metabolism > chlorophyll metabolism > chlorophyll biosynthesis > protochlorophyllide oxidoreductase (POR) activities

Organism: Anthoceros agrestis
Source: MapMan bin assignment (PLAZA 5.0)

Coenzyme metabolism > chlorophyll metabolism > chlorophyll biosynthesis > protochlorophyllide oxidoreductase (POR) activities > light-dependent POR (1):
- AagrBONN_evm.TU.Sc2ySwM_344.2828

Coenzyme metabolism > chlorophyll metabolism > chlorophyll biosynthesis > protochlorophyllide oxidoreductase (POR) activities > light-dependent POR chaperone (CPP1) (2):
- AagrBONN_evm.TU.Sc2ySwM_344.2749
- AagrBONN_evm.TU.Sc2ySwM_344.935

Identifier: 7.13.1.4
Parent bin: Coenzyme metabolism > chlorophyll metabolism > chlorophyll biosynthesis
Child terms with annotated genes: Coenzyme metabolism > chlorophyll metabolism > chlorophyll biosynthesis > protochlorophyllide oxidoreductase (POR) activities > light-dependent POR (1); Coenzyme metabolism > chlorophyll metabolism > chlorophyll biosynthesis > protochlorophyllide oxidoreductase (POR) activities > light-dependent POR chaperone (CPP1) (2)
